phosphatidate biosynthesis I (the dihydroxyacetone pathway)

Organism: Saccharomyces cerevisiae S288C
Source: YeastCyc 27.5
This pathway was predicted computationally in this organism.

Reaction steps:
1. a long-chain fatty acyl-CoA + glycerone phosphate => a 1-long-chain acyl-glycerone 3-phosphate + coenzyme A (EC 2.3.1.42; 2.3.1.42-RXN)
   enzyme: dihydroxyacetone phosphate O-acyltransferase, encoded by SCT1 (YBL011W); evidence: PMID 16916618
   enzyme: dihydroxyacetone phosphate acyltransferase, encoded by GPT2 (YKR067W)
2. a 1-long-chain acyl-glycerone 3-phosphate + NADPH + H+ <=> 1-(long-chain acyl)-sn-glycerol 3-phosphate + NADP+ (EC 1.1.1.101; RXN3O-1070)
   enzyme: acylglycerone-phosphate reductase, encoded by AYR1 (YIL124W)
3. a 2-lysophosphatidate + an acyl-[acyl-carrier protein] => a phosphatidate + a soluble [acyl-carrier protein] (EC 2.3.1.51; 1-ACYLGLYCEROL-3-P-ACYLTRANSFER-RXN)
   enzyme: lysophosphatidic acid acyltransferase, encoded by LOA1 (YPR139C), ICT1 (YLR099C)
   enzyme: 1-acyl-sn-gylcerol-3-phosphate acyl transferase, encoded by SLC1 (YDL052C)

Genes (6): SCT1, GPT2, AYR1, LOA1, ICT1, SLC1

Identifier: PWY3O-6407
Synonyms: phosptidsyn; phosphatidic acid biosynthesis I (the dihydroxyacetone pathway)
Pathway class: Phospholipid Biosynthesis
Linked pathways: glycerone phosphate -> glycolysis
Evidence: computational
References: PMID 9401016, 10617610, 16916618
